Target: Elavl4
Organism: Mus musculus (translated from human by orthology)
Identifier: Q61701
Protein name: ELAV-like protein 4

Regulation collected from pathway and interaction resources:
Carm1 (Histone-arginine methyltransferase CARM1) acts on Elavl4 [dbPTM; PMID 16508003]
E2f4 (Transcription factor E2F4) regulates transcription of Elavl4 [HTRIdb; PMID 17531812]
Neurog2 induces transcription of Elavl4 [Pavlidis2021; PMID 22895702]
Methylation at Arg243 by Carm1 [dbPTM; PMID 16508003]
Binding partners, no direction known: Ewsr1 [HPRD, SPIKE; PMID 16189514, 16713569]